Riboflavin/FAD biosynthesis in Virgibacillus halodenitrificans Bac324

Genome GCF_003667805.1 (Bacilli); 8 of 12 orthologous groups present.

- ribA, GTP cyclohydrolase II (COG0807; EC 3.5.4.25): D9778_RS08110 (WP_077356310.1, 397 aa)
  GTP + 4 H2O = 2,5-diamino-6-hydroxy-4-(5-phosphoribosylamino)-pyrimidine + formate + 2 phosphate + 3 H(+)
- RibD1, Diaminohydroxyphosphoribosylaminopyrimidine deaminase (COG0117; EC 3.5.4.26): D9778_RS08120 (WP_121615188.1, 370 aa)
  2,5-diamino-6-hydroxy-4-(5-phosphoribosylamino)-pyrimidine + H2O + H(+) = 5-amino-6-(5-phospho-D-ribosylamino)uracil + NH4(+)
- RibD2, 5-amino-6-(5-phosphoribosylamino)uracil reductase (COG1985; EC 1.1.1.193): D9778_RS08120 (WP_121615188.1, 370 aa)
  5-amino-6-(5-phospho-D-ribitylamino)uracil + NADP(+) = 5-amino-6-(5-phospho-D-ribosylamino)uracil + NADPH + H(+)
- RibB, 3,4-dihydroxy-2-butanone 4-phosphate synthase (COG0108; EC 4.1.99.12): D9778_RS08110 (WP_077356310.1, 397 aa)
  D-ribulose 5-phosphate = (2S)-2-hydroxy-3-oxobutyl phosphate + formate + H(+)
- RibE, 6,7-dimethyl-8-ribityllumazine synthase (COG0054; EC 2.5.1.78): D9778_RS08105 (WP_019377264.1, 155 aa)
  (2S)-2-hydroxy-3-oxobutyl phosphate + 5-amino-6-(D-ribitylamino)uracil = 6,7-dimethyl-8-(1-D-ribityl)lumazine + phosphate + 2 H2O + H(+)
- RibC, Riboflavin synthase (COG0307; EC 2.5.1.9): D9778_RS08115 (WP_121615187.1, 216 aa)
  2 6,7-dimethyl-8-(1-D-ribityl)lumazine + H(+) = 5-amino-6-(D-ribitylamino)uracil + riboflavin
- RibF1, FAD synthase (COG0196; EC 2.7.7.2): D9778_RS04655 (WP_077358216.1, 312 aa)
  FMN + ATP + H(+) = FAD + diphosphate
- RibL, FAD synthase (COG0615; EC 2.7.7.2): D9778_RS18290 (WP_121616232.1, 132 aa), D9778_RS18300 (WP_121616234.1, 132 aa)
  FMN + ATP + H(+) = FAD + diphosphate
Not found in this genome: gch3 (COG2429), ArfB (COG1402), RibCA (COG1731), RifK (COG1339)
